AMP biosynthesis via de novo pathway in Exophiala xenobiotica

Class: Purine metabolism. Proteins placed by automatic annotation (unreviewed entries).

Sub-pathway: AMP from IMP
Step 1 of 2: adenylosuccinate synthase (EC 6.3.4.4). Genes: PV05_08554 (A0A0D2CSE7)
  IMP + L-aspartate + GTP = N(6)-(1,2-dicarboxyethyl)-AMP + GDP + phosphate + 2 H(+) [RHEA:15753]
Step 2 of 2: adenylosuccinate lyase (EC 4.3.2.2). Genes: PV05_11107 (A0A0D2CHZ0)
  N(6)-(1,2-dicarboxyethyl)-AMP = fumarate + AMP [RHEA:16853]
  (2S)-2-[5-amino-1-(5-phospho-beta-D-ribosyl)imidazole-4-carboxamido]succinate = 5-amino-1-(5-phospho-beta-D-ribosyl)imidazole-4-carboxamide + fumarate [RHEA:23920]
